Protein lipoylation via endogenous pathway in Micromonospora nigra

Class: Protein modification. Proteins placed by automatic annotation (unreviewed entries).

Sub-pathway: protein N(6)-(lipoyl)lysine from octanoyl-[acyl-carrier-protein]
Step 1 of 2: lipoyl(octanoyl) transferase (EC 2.3.1.181). Genes: lipB (GA0070616_1045, A0A1C6RH85)
  octanoyl-[ACP] + L-lysyl-[protein] = N(6)-octanoyl-L-lysyl-[protein] + holo-[ACP] + H(+) [RHEA:17665]
Step 2 of 2: lipoyl synthase (EC 2.8.1.8). Genes: lipA (GA0070616_1047, A0A1C6RHT5)
  [[Fe-S] cluster scaffold protein carrying a second [4Fe-4S](2+) cluster] + N(6)-octanoyl-L-lysyl-[protein] + 2 oxidized [2Fe-2S]-[ferredoxin] + 2 S-adenosyl-L-methionine + 4 H(+) = [[Fe-S] cluster scaffold protein] + N(6)-[(R)-dihydrolipoyl]-L-lysyl-[protein] + 4 Fe(3+) + 2 hydrogen sulfide + 2 5'-deoxyadenosine + 2 L-methionine + 2 reduced [2Fe-2S]-[ferredoxin] [RHEA:16585]
